Organism: Kangiella koreensis DSM 16069. Proteins placed by automatic annotation (unreviewed entries).

Member: enoyl-[acyl-carrier-protein] reductase (NADH) (EC 1.3.1.9); trans-2-enoyl-CoA reductase (NAD(+)) (EC 1.3.1.44). Genes: fabV (Kkor_0610, C7R9D9)
  a 2,3-saturated acyl-[ACP] + NAD(+) = a (2E)-enoyl-[ACP] + NADH + H(+) [RHEA:10240]
  a 2,3-saturated acyl-CoA + NAD(+) = a (2E)-enoyl-CoA + NADH + H(+) [RHEA:18177]
Member: beta-ketoacyl-[acyl-carrier-protein] synthase III (EC 2.3.1.180). Genes: fabH (Kkor_1186, C7RBG3)
  malonyl-[ACP] + acetyl-CoA + H(+) = 3-oxobutanoyl-[ACP] + CO2 + CoA [RHEA:12080]
Member: 3-hydroxyacyl-[acyl-carrier-protein] dehydratase (EC 4.2.1.59). Genes: Kkor_2090 (C7R744)
  a (3R)-hydroxyacyl-[ACP] = a (2E)-enoyl-[ACP] + H2O [RHEA:13097]
Member: 3-oxoacyl-[acyl-carrier-protein] reductase (EC 1.1.1.100). Genes: Kkor_1188 (C7RBG5)
  a (3R)-hydroxyacyl-[ACP] + NADP(+) = a 3-oxoacyl-[ACP] + NADPH + H(+) [RHEA:17397]
Member: beta-ketoacyl-[acyl-carrier-protein] synthase I (EC 2.3.1.41). Genes: Kkor_2091 (C7R745)
  a fatty acyl-[ACP] + malonyl-[ACP] + H(+) = a 3-oxoacyl-[ACP] + holo-[ACP] + CO2 [RHEA:22836]
  (3Z)-decenoyl-[ACP] + malonyl-[ACP] + H(+) = 3-oxo-(5Z)-dodecenoyl-[ACP] + holo-[ACP] + CO2 [RHEA:54940]
Member: beta-ketoacyl-[acyl-carrier-protein] synthase I (EC 2.3.1.41); beta-ketoacyl-[acyl-carrier-protein] synthase II (EC 2.3.1.179). Genes: Kkor_1190 (C7RBG7)
  a fatty acyl-[ACP] + malonyl-[ACP] + H(+) = a 3-oxoacyl-[ACP] + holo-[ACP] + CO2 [RHEA:22836]
  (9Z)-hexadecenoyl-[ACP] + malonyl-[ACP] + H(+) = 3-oxo-(11Z)-octadecenoyl-[ACP] + holo-[ACP] + CO2 [RHEA:55040]
Other members. Genes: Kkor_0255 (C7R7C7), Kkor_2586 (C7R9X5), Kkor_2589 (C7R9X8), acpP (Kkor_1189, C7RBG6)

Pathway: fatty acid biosynthesis (lipid metabolism) in Kangiella koreensis DSM 16069.
